# Drug metabolism - other enzymes - Sinocyclocheilus rhinocerous
KEGG pathway srx00983
Organism: Sinocyclocheilus rhinocerous (Eukaryotes > Animals > Fishes > Cypriniformes)
Derived from the reference map by orthology, which does not show that the pathway is active here.
Class: Metabolism > Xenobiotics biodegradation and metabolism

Reactions:
- Capecitabine (JAN/USP/INN) => 5'-Deoxy-5-fluorocytidine. Capecitabine + H2O <=> 5'-Deoxy-5-fluorocytidine + 1-Pentanol + CO2 (R08220, EC 3.1.1.1). Catalysed by carboxylesterase 2: ces2b (107751276).
- 5'-Deoxy-5-fluorocytidine => Doxifluridine (JP19/INN). 5'-Deoxy-5-fluorocytidine + H2O <=> 5'-Deoxy-5-fluorouridine + Ammonia (R08221, EC 3.5.4.5). Catalysed by cytidine deaminase: 107714500, 107714944, 107714980, 107738085, cdab (107751011), 107751839.
- Doxifluridine (JP19/INN) => Fluorouracil (JP19/USP/INN). 5'-Deoxy-5-fluorouridine + Orthophosphate <=> 5-FU + 5-Deoxyribose-1-phosphate (R08222, EC 2.4.2.4). Catalysed by thymidine phosphorylase: 107725998, 107743597.
- Fluorouracil (JP19/USP/INN) => 5,6-Dihydro-5-fluorouracil. 5-FU + NADPH + H+ <=> 5,6-Dihydro-5-fluorouracil + NADP+ (R08226, EC 1.3.1.2). Catalysed by dihydropyrimidine dehydrogenase (NADP+): dpyd (107710600), 107712781, 107718148, 107739013.
- 5,6-Dihydro-5-fluorouracil => alpha-Fluoro-beta-ureidopropionic acid. 5,6-Dihydro-5-fluorouracil + H2O <=> alpha-Fluoro-beta-ureidopropionic acid (R08227, EC 3.5.2.2). Catalysed by dihydropyrimidinase: dpys (107709685), 107728457.
- alpha-Fluoro-beta-ureidopropionic acid => alpha-Fluoro-beta-alanine. alpha-Fluoro-beta-ureidopropionic acid + H2O <=> alpha-Fluoro-beta-alanine + CO2 + Ammonia (R08228, EC 3.5.1.6). Catalysed by beta-ureidopropionase: upb1 (107724904).
- Fluorouracil (JP19/USP/INN) <=> 5-Fluorouridine. 5-FU + alpha-D-Ribose 1-phosphate <=> 5-Fluorouridine + Orthophosphate (R08229, EC 2.4.2.3). Catalysed by uridine phosphorylase: upp2 (107731104), upp1 (107743234), 107751513, 107752846.
- 5-Fluorouridine => 5-Fluorouridine monophosphate. 5-Fluorouridine + ATP <=> 5-Fluorouridine monophosphate + ADP (R08232, EC 2.7.1.48). Catalysed by uridine kinase: 107705741, 107705984, 107716958, uck2b (107719266), 107722061, 107723126, 107727570, 107731246, uck1 (107737195), 107745792.
- 5-Fluorouridine monophosphate => 5-Fluorouridine diphosphate. ATP + 5-Fluorouridine monophosphate <=> ADP + 5-Fluorouridine diphosphate (R11891, EC 2.7.4.14). Catalysed by UMP-CMP kinase: 107709354, cmpk1 (107719256).
- 5-Fluorouridine diphosphate => 5-Fluorodeoxyuridine diphosphate. 5-Fluorodeoxyuridine diphosphate + Thioredoxin disulfide + H2O <=> 5-Fluorouridine diphosphate + Thioredoxin (R11893, EC 1.17.4.1). Catalysed by ribonucleoside-diphosphate reductase subunit M1: rrm1 (107749935); ribonucleoside-diphosphate reductase subunit M2: 107710585, rrm2 (107721304), rrm2b (107724293), 107756588.
- 5-Fluorodeoxyuridine diphosphate => 5-Fluorodeoxyuridine triphosphate. ATP + 5-Fluorodeoxyuridine diphosphate <=> ADP + 5-Fluorodeoxyuridine triphosphate (R11895, EC 2.7.4.6). Catalysed by nucleoside-diphosphate kinase: 107715653, 107718576, nme6 (107723520), 107727143, nme7 (107731836), 107732015, 107734222, 107745909, 107746317, nme3 (107754444), 107757730.
- 5-Fluorodeoxyuridine triphosphate => 5-Fluorodeoxyuridine monophosphate. 5-Fluorodeoxyuridine triphosphate + H2O <=> 5-Fluorodeoxyuridine monophosphate + Diphosphate (R11896, EC 3.6.1.23). Catalysed by dUTP diphosphatase: 107712991.
- 5-Fluorodeoxyuridine monophosphate => 5-Fluorodeoxyuridine diphosphate. ATP + 5-Fluorodeoxyuridine monophosphate <=> ADP + 5-Fluorodeoxyuridine diphosphate (R11892, EC 2.7.4.14). Catalysed by UMP-CMP kinase: 107709354, cmpk1.
- 5-Fluorouridine diphosphate => 5-Fluorouridine triphosphate. ATP + 5-Fluorouridine diphosphate <=> ADP + 5-Fluorouridine triphosphate (R11894, EC 2.7.4.6). Catalysed by nucleoside-diphosphate kinase: 107715653, 107718576, nme6, 107727143, nme7, 107732015, 107734222, 107745909, 107746317, nme3, 107757730.
- Fluorouracil (JP19/USP/INN) <=> Floxuridine (USP/INN). 5-FU + 2-Deoxy-D-ribose 1-phosphate <=> 5-Fluorodeoxyuridine + Orthophosphate (R08230, EC 2.4.2.4). Catalysed by thymidine phosphorylase: 107725998, 107743597.
- Floxuridine (USP/INN) => 5-Fluorodeoxyuridine monophosphate. 5-Fluorodeoxyuridine + ATP <=> 5-Fluorodeoxyuridine monophosphate + ADP (R08233, EC 2.7.1.21). Catalysed by thymidine kinase: tk1 (107713239), 107725032, 107726782, 107728695.
- Fluorouracil (JP19/USP/INN) => 5-Fluorouridine monophosphate. 5-FU + 5-Phospho-alpha-D-ribose 1-diphosphate <=> 5-Fluorouridine monophosphate + Diphosphate (R08231, EC 2.4.2.10). Catalysed by uridine monophosphate synthetase: umps (107749872).
- Mercaptopurine (INN) => 6-Thiourate. 6-Mercaptopurine + 2 H2O + 2 Oxygen <=> 6-Thiourate + 2 Hydrogen peroxide (R08235, EC 1.17.3.2). Catalysed by xanthine dehydrogenase/oxidase: 107733164, 107752765.
- Mercaptopurine (INN) => 6-Methylmercaptopurine. 6-Mercaptopurine + S-Adenosyl-L-methionine <=> 6-Methylmercaptopurine + S-Adenosyl-L-homocysteine (R08236, EC 2.1.1.67). Catalysed by thiopurine S-methyltransferase: tpmt (107706163).
- 6-Methylmercaptopurine => 6-Methylthiopurine 5'-monophosphate ribonucleotide. 6-Methylmercaptopurine + 5-Phospho-alpha-D-ribose 1-diphosphate <=> 6-Methylthiopurine 5'-monophosphate ribonucleotide + Diphosphate (R08238, EC 2.4.2.8). Catalysed by hypoxanthine phosphoribosyltransferase: hprt1l (107723981), hprt1 (107732710), 107742623, 107751968.
- Mercaptopurine (INN) => 6-Thioinosine-5'-monophosphate. 6-Mercaptopurine + 5-Phospho-alpha-D-ribose 1-diphosphate <=> 6-Thioinosine-5'-monophosphate + Diphosphate (R08237, EC 2.4.2.8). Catalysed by hypoxanthine phosphoribosyltransferase: hprt1l, hprt1, 107742623, 107751968.
- 6-Thioinosine-5'-monophosphate => 6-Methylthiopurine 5'-monophosphate ribonucleotide. 6-Thioinosine-5'-monophosphate + S-Adenosyl-L-methionine <=> 6-Methylthiopurine 5'-monophosphate ribonucleotide + S-Adenosyl-L-homocysteine (R08239, EC 2.1.1.67). Catalysed by thiopurine S-methyltransferase: tpmt.
- 6-Thioinosine-5'-monophosphate => 6-Thioxanthine 5'-monophosphate. 6-Thioinosine-5'-monophosphate + NAD+ + H2O <=> 6-Thioxanthine 5'-monophosphate + NADH + H+ (R08240, EC 1.1.1.205). Catalysed by IMP dehydrogenase: impdh1a (107710381), 107711965, impdh2 (107717516), 107719966, 107725554, 107732997.
- 6-Thioxanthine 5'-monophosphate => 6-Thioguanosine monophosphate. 6-Thioxanthine 5'-monophosphate + ATP + L-Glutamine + H2O <=> 6-Thioguanosine monophosphate + AMP + Diphosphate + L-Glutamate (R08244, EC 6.3.5.2). Catalysed by GMP synthase (glutamine-hydrolysing): 107711774, gmps (107748079).
- 6-Thioguanosine monophosphate => 6-Methylthioguanosine monophosphate. 6-Thioguanosine monophosphate + S-Adenosyl-L-methionine <=> 6-Methylthioguanosine monophosphate + S-Adenosyl-L-homocysteine (R08246, EC 2.1.1.67). Catalysed by thiopurine S-methyltransferase: tpmt.
- 6-Mercaptopurine ribonucleoside triphosphate => 6-Thioinosine-5'-monophosphate. 6-Mercaptopurine ribonucleoside triphosphate + H2O <=> 6-Thioinosine-5'-monophosphate + Diphosphate (R08243, EC 3.6.1.66). Catalysed by XTP/dITP diphosphohydrolase: 107712840, 107733807.
- Tioguanine (INN) => 6-Thioguanosine monophosphate. Thioguanine + 5-Phospho-alpha-D-ribose 1-diphosphate <=> 6-Thioguanosine monophosphate + Diphosphate (R08245, EC 2.4.2.8). Catalysed by hypoxanthine phosphoribosyltransferase: hprt1l, hprt1, 107742623, 107751968.
- Isoniazid (JP19/USP/INN) => N-Acetylisoniazid. Acetyl-CoA + Isoniazid <=> CoA + N-Acetylisoniazid (R08248, EC 2.3.1.5). Catalysed by arylamine N-acetyltransferase: 107715136, 107722424, 107738535.
- Acetylhydrazine => N,N'-Diacetylhydrazine. Acetyl-CoA + Acetylhydrazine <=> CoA + N,N'-Diacetylhydrazine (R08250, EC 2.3.1.5). Catalysed by arylamine N-acetyltransferase: 107715136, 107722424, 107738535.
- Hydrazine => Acetylhydrazine. Acetyl-CoA + Hydrazine <=> CoA + Acetylhydrazine (R11902, EC 2.3.1.5). Catalysed by arylamine N-acetyltransferase: 107715136, 107722424, 107738535.
- Hepatotoxins => R-S-Glutathione. Hepatotoxins + Glutathione <=> R-S-Glutathione (R11905, EC 2.5.1.18). Catalysed by glutathione S-transferase: 107707815, 107711839, 107712288, 107714765, 107714766, 107719376, 107720698, gstt2 (107723300), 107723302, 107724878, 107725525, 107725529, 107726960, 107726961, gstm.3 (107731161), 107734005, mgst3b (107734273), gstt1b (107736938), 107737872, 107743609, 107743610, mgst3a (107745893), 107751415, mgst2 (107756475), mgst1.1 (107757263), mgst1.2 (107757264); glutathione S-transferase P: 107710458, 107715170.
- Irinotecan (INN) => SN-38. Irinotecan + H2O <=> SN-38 + 1,4'-Bipiperidine-1'-carboxylic acid (R08255, EC 3.1.1.1). Catalysed by carboxylesterase 2: ces2b.
- SN-38 => SN38 glucuronide. SN-38 + UDP-glucuronate <=> SN38 glucuronide + UDP (R08259, EC 2.4.1.17). Catalysed by glucuronosyltransferase: 107709391, 107714140, 107720327, ugt5d1 (107720577), 107723313, 107725071, 107725113, 107728043, 107728060, 107732349, 107737220, 107738533, 107739983, 107742408, 107751125, ugt5g1 (107753960), 107755303.
- SN38 glucuronide => SN-38. SN38 glucuronide + H2O <=> SN-38 + D-Glucuronate (R08260, EC 3.2.1.31). Catalysed by beta-glucuronidase: 107719352, 107734369.
- NPC => SN-38. NPC + H2O <=> SN-38 + 4-Amino-1-piperidinecarboxylic acid (R08258, EC 3.1.1.1). Catalysed by carboxylesterase 2: ces2b.
- Isoniazid (JP19/USP/INN) => Isonicotinoyl radical. Isoniazid + Hydrogen peroxide <=> Isonicotinoyl radical + Diimine + 2 H2O (R11906, EC 1.11.2.2). Catalysed by myeloperoxidase: 107713297.
